Fatty acid metabolism in Hyalella azteca

Class: Lipid metabolism. Proteins placed by automatic annotation (unreviewed entries).

Other members. Genes: LOC108668296 (A0A8B7NBJ5)
